DUSP9
Organism: Homo sapiens
Modification: phosphorylation
Evidence: text mining, prediction, high-throughput screens or automatic expansion of pathway diagrams; not curated as such by hand; the effect may be indirect
Protein name: Dual specificity protein phosphatase 9

Proteins and sites reported downstream:
- MAPK1: Thr185 [Reactome]; Tyr187 [Reactome]
- MAPK3: Thr202 [Reactome]; Tyr204 [Reactome]